# Fatty acid biosynthesis - Methanobacterium paludis
KEGG pathway mew00061
Organism: Methanobacterium paludis (Prokaryotes > Archaea > Methanobacteriota > Methanobacterium)
The steps and any description are KEGG's general ones. This genome's genes are matched to them by orthology.
Class: Metabolism > Lipid metabolism

[Reactions]
- Hexadecanoic acid => Palmitoyl-CoA. ATP + Hexadecanoic acid + CoA <=> AMP + Palmitoyl-CoA + Diphosphate (R01280, EC 6.2.1.3). Catalysed by long-chain-fatty-acid---CoA ligase: MSWAN_2166.
- Long-chain fatty acid => Long-chain acyl-CoA. ATP + Long-chain fatty acid + CoA <=> AMP + Diphosphate + Long-chain acyl-CoA (R00390, EC 6.2.1.3). Catalysed by long-chain-fatty-acid---CoA ligase: MSWAN_2166.

[Modules complete in this genome]
- beta-Oxidation, acyl-CoA synthesis (M00086)
